Organism: Secale cereale
Source: MapMan bin assignment (PLAZA 5.0)

Genes assigned to this bin (3):
- GWHGASIY003071
- GWHGASIY003103
- GWHGASIY006158

MapMan bin: Nucleotide metabolism > purines > GMP biosynthesis > AMP deaminase activities > membrane-associated AMP deaminase (FAC1)
Identifier: 6.1.2.1.1
Parent bin: Nucleotide metabolism > purines > GMP biosynthesis > AMP deaminase activities
